EMBL GEMs Nocardia carnea NBRC 14403: Transport, Inner Membrane
Organism: Nocardia carnea NBRC 14403
136 reactions and 83 genes.
The model file names no subsystems; reactions are grouped by the subsystem or pathway that their identifiers have in BiGG, VMH, KEGG or MetaCyc, so a group may be only a fragment of its pathway.

1. 1,2 diacylglycerol transport via flipping (periplasm to cytoplasm, n-C12:0) (12DGR120tipp)
   1,2-Diacyl-sn-glycerol (didodecanoyl, n-C12:0) [periplasm] => 1,2-Diacyl-sn-glycerol (didodecanoyl, n-C12:0) [cytosol]

2. 1,2 diacylglycerol transport via flipping (periplasm to cytoplasm, n-C14:0) (12DGR140tipp)
   1,2-Diacyl-sn-glycerol (ditetradecanoyl, n-C14:0) [periplasm] => 1,2-Diacyl-sn-glycerol (ditetradecanoyl, n-C14:0) [cytosol]

3. 1,2 diacylglycerol transport via flipping (periplasm to cytoplasm, n-C14:1) (12DGR141tipp)
   1,2-Diacyl-sn-glycerol (ditetradec-7-enoyl, n-C14:1) [periplasm] => 1,2-Diacyl-sn-glycerol (ditetradec-7-enoyl, n-C14:1) [cytosol]

4. 1,2 diacylglycerol transport via flipping (periplasm to cytoplasm, n-C16:0) (12DGR160tipp)
   1,2-Diacyl-sn-glycerol (dihexadecanoyl, n-C16:0) [periplasm] => 1,2-Diacyl-sn-glycerol (dihexadecanoyl, n-C16:0) [cytosol]

5. 1,2 diacylglycerol transport via flipping (periplasm to cytoplasm, n-C16:1) (12DGR161tipp)
   1,2-Diacyl-sn-glycerol (dihexadec-9-enoyl, n-C16:1) [periplasm] => 1,2-Diacyl-sn-glycerol (dihexadec-9-enoyl, n-C16:1) [cytosol]

6. 1,2 diacylglycerol transport via flipping (periplasm to cytoplasm, n-C18:0) (12DGR180tipp)
   1,2-Diacyl-sn-glycerol (dioctadecanoyl, n-C18:0) [periplasm] => 1,2-Diacyl-sn-glycerol (dioctadecanoyl, n-C18:0) [cytosol]

7. 1,2 diacylglycerol transport via flipping (periplasm to cytoplasm, n-C18:1) (12DGR181tipp)
   1,2-Diacyl-sn-glycerol (dioctadec-11-enoyl, n-C18:1) [periplasm] => 1,2-Diacyl-sn-glycerol (dioctadec-11-enoyl, n-C18:1) [cytosol]

8. 2-Acyl-sn-glycero-3-phosphoethanolamine (n-C12:0) transporter via facilitated diffusion (periplasm) (2AGPE120tipp)
   2-Acyl-sn-glycero-3-phosphoethanolamine (n-C12:0) [periplasm] => 2-Acyl-sn-glycero-3-phosphoethanolamine (n-C12:0) [cytosol]

9. 2-Acyl-sn-glycero-3-phosphoethanolamine (n-C14:0) transporter via facilitated diffusion (periplasm) (2AGPE140tipp)
   2-Acyl-sn-glycero-3-phosphoethanolamine (n-C14:0) [periplasm] => 2-Acyl-sn-glycero-3-phosphoethanolamine (n-C14:0) [cytosol]

10. 2-Acyl-sn-glycero-3-phosphoethanolamine (n-C14:1) transporter via facilitated diffusion (periplasm) (2AGPE141tipp)
   2-Acyl-sn-glycero-3-phosphoethanolamine (n-C14:1) [periplasm] => 2-Acyl-sn-glycero-3-phosphoethanolamine (n-C14:1) [cytosol]

11. 2-Acyl-sn-glycero-3-phosphoethanolamine (n-C16:0) transporter via facilitated diffusion (periplasm) (2AGPE160tipp)
   2-Acyl-sn-glycero-3-phosphoethanolamine (n-C16:0) [periplasm] => 2-Acyl-sn-glycero-3-phosphoethanolamine (n-C16:0) [cytosol]

12. 2-Acyl-sn-glycero-3-phosphoethanolamine (n-C16:1) transporter via facilitated diffusion (periplasm) (2AGPE161tipp)
   2-Acyl-sn-glycero-3-phosphoethanolamine (n-C16:1) [periplasm] => 2-Acyl-sn-glycero-3-phosphoethanolamine (n-C16:1) [cytosol]

13. 2-Acyl-sn-glycero-3-phosphoethanolamine (n-C18:0) transporter via facilitated diffusion (periplasm) (2AGPE180tipp)
   2-Acyl-sn-glycero-3-phosphoethanolamine (n-C18:0) [periplasm] => 2-Acyl-sn-glycero-3-phosphoethanolamine (n-C18:0) [cytosol]

14. 2-Acyl-sn-glycero-3-phosphoethanolamine (n-C18:1) transporter via facilitated diffusion (periplasm) (2AGPE181tipp)
   2-Acyl-sn-glycero-3-phosphoethanolamine (n-C18:1) [periplasm] => 2-Acyl-sn-glycero-3-phosphoethanolamine (n-C18:1) [cytosol]

15. 2-Acyl-sn-glycero-3-phosphoglycerol (n-C12:0) transporter via facilitated diffusion (periplasm) (2AGPG120tipp)
   2-Acyl-sn-glycero-3-phosphoglycerol (n-C12:0) [periplasm] => 2-Acyl-sn-glycero-3-phosphoglycerol (n-C12:0) [cytosol]

16. 2-Acyl-sn-glycero-3-phosphoglycerol (n-C14:0) transporter via facilitated diffusion (periplasm) (2AGPG140tipp)
   2-Acyl-sn-glycero-3-phosphoglycerol (n-C14:0) [periplasm] => 2-Acyl-sn-glycero-3-phosphoglycerol (n-C14:0) [cytosol]

17. 2-Acyl-sn-glycero-3-phosphoglycerol (n-C14:1) transporter via facilitated diffusion (periplasm) (2AGPG141tipp)
   2-Acyl-sn-glycero-3-phosphoglycerol (n-C14:1) [periplasm] => 2-Acyl-sn-glycero-3-phosphoglycerol (n-C14:1) [cytosol]

18. 2-Acyl-sn-glycero-3-phosphoglycerol (n-C16:0) transporter via facilitated diffusion (periplasm) (2AGPG160tipp)
   2-Acyl-sn-glycero-3-phosphoglycerol (n-C16:0) [periplasm] => 2-Acyl-sn-glycero-3-phosphoglycerol (n-C16:0) [cytosol]

19. 2-Acyl-sn-glycero-3-phosphoglycerol (n-C16:1) transporter via facilitated diffusion (periplasm) (2AGPG161tipp)
   2-Acyl-sn-glycero-3-phosphoglycerol (n-C16:1) [periplasm] => 2-Acyl-sn-glycero-3-phosphoglycerol (n-C16:1) [cytosol]

20. 2-Acyl-sn-glycero-3-phosphoglycerol (n-C18:0) transporter via facilitated diffusion (periplasm) (2AGPG180tipp)
   2-Acyl-sn-glycero-3-phosphoglycerol (n-C18:0) [periplasm] => 2-Acyl-sn-glycero-3-phosphoglycerol (n-C18:0) [cytosol]

21. 2-Acyl-sn-glycero-3-phosphoglycerol (n-C18:1) transporter via facilitated diffusion (periplasm) (2AGPG181tipp)
   2-Acyl-sn-glycero-3-phosphoglycerol (n-C18:1) [periplasm] => 2-Acyl-sn-glycero-3-phosphoglycerol (n-C18:1) [cytosol]

22. 2DHGLCNkt tpp (2DHGLCNkt_tpp)
   H+ [periplasm] + 2-Dehydro-D-gluconate [periplasm] => H+ [cytosol] + 2-Dehydro-D-gluconate [cytosol]

23. 4-hydroxybenzoaldehyde transport in via proton symport  (periplasm) (4HBALDt2pp)
   H+ [periplasm] + 4-Hydroxybenzaldehyde [periplasm] => H+ [cytosol] + 4-Hydroxybenzaldehyde [cytosol]

24. 4 hydroxyphenylacetate transport in via proton symport periplasm (4HOXPACt2pp)
   H+ [periplasm] + 4-Hydroxyphenylacetate [periplasm] => H+ [cytosol] + 4-Hydroxyphenylacetate [cytosol]
   Genes: WP_051157335.1 or ON22_RS11805 [WP_051157520_1]

25. Acetate reversible transport via proton symport (periplasm) (ACt2rpp)
   Acetate [periplasm] + H+ [periplasm] <=> Acetate [cytosol] + H+ [cytosol]
   Genes: WP_081595446.1

26. Na+/Acetate symport (periplasm) (ACt4pp)
   Acetate [periplasm] + Sodium [periplasm] <=> Acetate [cytosol] + Sodium [cytosol]
   Genes: ON22_RS09445 [WP_033245123_1] or WP_081595446.1

27. 2-oxoglutarate reversible transport via symport (periplasm) (AKGt2rpp)
   2-Oxoglutarate [periplasm] + H+ [periplasm] <=> 2-Oxoglutarate [cytosol] + H+ [cytosol]
   Genes: ON22_RS00875 [WP_033243868_1]

28. D-alanyl-D-alanine (DalaDala) transport via ABC system (periplasm) (ALAALAabcpp)
   ATP [cytosol] + H2O [cytosol] + D-Alanyl-D-alanine [periplasm] => ADP [cytosol] + D-Alanyl-D-alanine [cytosol] + H+ [cytosol] + Phosphate [cytosol]
   Genes: (ON22_RS15320 [WP_033242600_1] and ON22_RS01630 [WP_033246103_1] and ON22_RS21210 [WP_051157901_1] and WP_081595599.1 and WP_081595822.1) or (ON22_RS27985 [WP_033242706_1] and ON22_RS28870 [WP_033245523_1] and ON22_RS01630 [WP_033246103_1] and ON22_RS21210 [WP_051157901_1] and WP_081595822.1) or (ON22_RS27985 [WP_033242706_1] and ON22_RS01630 [WP_033246103_1] and ON22_RS21210 [WP_051157901_1] and WP_081595599.1 and WP_081595822.1) or (ON22_RS01340 [WP_033243934_1] and ON22_RS28860 [WP_033245525_1] and ON22_RS21210 [WP_051157901_1] and WP_081595599.1 and WP_081595822.1)

29. L-arginine transport via ABC system (periplasm) (ARGabcpp), EC 3.6.3.21
   ATP [cytosol] + H2O [cytosol] + L-Arginine [periplasm] => ADP [cytosol] + L-Arginine [cytosol] + H+ [cytosol] + Phosphate [cytosol]
   Genes: ON22_RS10030 [WP_033245199_1] and ON22_RS35535 [WP_081595415_1]

30. L-asparagine reversible transport via proton symport (periplasm) (ASNt2rpp)
   L-Asparagine [periplasm] + H+ [periplasm] <=> L-Asparagine [cytosol] + H+ [cytosol]
   Genes: ON22_RS06785 [WP_033244675_1]

31. Arsenite transporter via sodium antiport (periplasm) (ASO3t4pp)
   Arsenite [cytosol] + Sodium [periplasm] => Sodium [cytosol] + Arsenite [periplasm]
   Genes: arsB [WP_033245938_1]

32. Butanesulfonate transport via ABC system (periplasm) (BUTSO3abcpp)
   ATP [cytosol] + H2O [cytosol] + Butanesulfonate [periplasm] => ADP [cytosol] + Butanesulfonate [cytosol] + H+ [cytosol] + Phosphate [cytosol]
   Genes: (WP_033241200.1 and ON22_RS29160 [WP_033247305_1] and ON22_RS20280 [WP_051157869_1]) or (WP_033241200.1 and ON22_RS29160 [WP_033247305_1] and WP_086007713.1) or (ON22_RS33015 [WP_033242449_1] and ON22_RS20270 [WP_033243229_1] and ON22_RS28630 [WP_033247685_1]) or (ON22_RS20270 [WP_033243229_1] and ON22_RS28630 [WP_033247685_1] and ON22_RS27640 [WP_051158164_1]) or (ON22_RS20270 [WP_033243229_1] and ON22_RS27640 [WP_051158164_1] and WP_086007713.1) or (ON22_RS20270 [WP_033243229_1] and ON22_RS05940 [WP_081595366_1] and WP_086007713.1) or (WP_051158150.1 and ON22_RS05910 [WP_081595364_1] and WP_081595878.1)

33. Butyrate transport via proton symport, reversible (periplasm) (BUTt2rpp)
   Butyrate (n-C4:0) [periplasm] + H+ [periplasm] <=> Butyrate (n-C4:0) [cytosol] + H+ [cytosol]
   Genes: WP_081595446.1

34. Butyrate transport via sodium symport (periplasm) (BUTt4pp)
   Butyrate (n-C4:0) [periplasm] + Sodium [periplasm] => Butyrate (n-C4:0) [cytosol] + Sodium [cytosol]
   Genes: WP_081595446.1

35. Calcium transport via ABC system (periplasm) (CA2abcpp), EC 3.6.3.8
   ATP [cytosol] + H2O [cytosol] + Calcium [periplasm] => ADP [cytosol] + Calcium [cytosol] + H+ [cytosol] + Phosphate [cytosol]
   Genes: ON22_RS09385 [WP_033245114_1] or WP_081595527.1

36. Cellobiose transport via PEPPyr PTS (CELBpts)
   Phosphoenolpyruvate [cytosol] + Cellobiose [extracellular space] => Pyruvate [cytosol] + 6pgg c [cytosol]

37. Pyruvate reversible transport via proton symport (periplasm) (PYRt2rpp)
   H+ [periplasm] + Pyruvate [periplasm] <=> H+ [cytosol] + Pyruvate [cytosol]
   Genes: WP_081595446.1

38. L-Cysteinylglycine (Cys-Gly) transport via ABC system (periplasm) (CGLYabcpp)
   ATP [cytosol] + H2O [cytosol] + Cys-Gly [periplasm] => ADP [cytosol] + Cys-Gly [cytosol] + H+ [cytosol] + Phosphate [cytosol]
   Genes: (ON22_RS15320 [WP_033242600_1] and ON22_RS01630 [WP_033246103_1] and ON22_RS21210 [WP_051157901_1] and WP_081595599.1 and WP_081595822.1) or (ON22_RS27985 [WP_033242706_1] and ON22_RS28870 [WP_033245523_1] and ON22_RS01630 [WP_033246103_1] and ON22_RS21210 [WP_051157901_1] and WP_081595822.1) or (ON22_RS27985 [WP_033242706_1] and ON22_RS01630 [WP_033246103_1] and ON22_RS21210 [WP_051157901_1] and WP_081595599.1 and WP_081595822.1) or (ON22_RS01340 [WP_033243934_1] and ON22_RS28860 [WP_033245525_1] and ON22_RS21210 [WP_051157901_1] and WP_081595599.1 and WP_081595822.1)

39. Choline transport via ABC system (periplasm) (CHLabcpp)
   ATP [cytosol] + H2O [cytosol] + Choline [periplasm] => ADP [cytosol] + Choline [cytosol] + H+ [cytosol] + Phosphate [cytosol]
   Genes: ON22_RS32680 [WP_033242797_1] and ON22_RS12755 [WP_051157565_1] and ON22_RS12760 [WP_051157566_1]

40. L-carnitine transport via ABC system (periplasm) (CRNabcpp)
   ATP [cytosol] + H2O [cytosol] + L-Carnitine [periplasm] => ADP [cytosol] + L-Carnitine [cytosol] + H+ [cytosol] + Phosphate [cytosol]
   Genes: ON22_RS32680 [WP_033242797_1] and ON22_RS12755 [WP_051157565_1] and ON22_RS12760 [WP_051157566_1]

41. L-carnitine outward transport (H+ antiport) (CRNt2rpp)
   L-Carnitine [periplasm] + H+ [periplasm] <=> L-Carnitine [cytosol] + H+ [cytosol]
   Genes: ON22_RS19215 [WP_081595697_1]

42. D-carnitine outward transport (H+ antiport) (CRNDt2rpp)
   D-Carnitine [periplasm] + H+ [periplasm] <=> D-Carnitine [cytosol] + H+ [cytosol]
   Genes: ON22_RS19215 [WP_081595697_1]

43. Crotonobetaine transport via ABC system (periplasm) (CTBTabcpp)
   ATP [cytosol] + H2O [cytosol] + Crotonobetaine [periplasm] => ADP [cytosol] + Crotonobetaine [cytosol] + H+ [cytosol] + Phosphate [cytosol]

44. Cronobetaine outward transport (H+ antiport) (CTBTt2rpp)
   Crotonobetaine [periplasm] + H+ [periplasm] <=> Crotonobetaine [cytosol] + H+ [cytosol]
   Genes: ON22_RS19215 [WP_081595697_1]

45. Cytidine transport in via proton symport (periplasm) (CYTDt2pp)
   Cytidine [periplasm] + H+ [periplasm] <=> Cytidine [cytosol] + H+ [cytosol]

46. Deoxyadenosine transport in via proton symport (periplasm) (DADNt2pp)
   Deoxyadenosine [periplasm] + H+ [periplasm] => Deoxyadenosine [cytosol] + H+ [cytosol]

47. D-alanine transport in via proton symport (periplasm) (DALAt2pp)
   D-Alanine [periplasm] + H+ [periplasm] => D-Alanine [cytosol] + H+ [cytosol]

48. D-lactate transport via proton symport (periplasm) (D_LACt2pp)
   H+ [periplasm] + D-Lactate [periplasm] <=> H+ [cytosol] + D-Lactate [cytosol]
   Genes: npt [WP_033241435_1]

49. Ethanesulfonate transport via ABC system (periplasm) (ETHSO3abcpp)
   ATP [cytosol] + H2O [cytosol] + Ethanesulfonate [periplasm] => ADP [cytosol] + Ethanesulfonate [cytosol] + H+ [cytosol] + Phosphate [cytosol]
   Genes: (WP_033241200.1 and ON22_RS29160 [WP_033247305_1] and ON22_RS28630 [WP_033247685_1]) or (WP_033241200.1 and ON22_RS29160 [WP_033247305_1] and ON22_RS20280 [WP_051157869_1]) or (WP_033241200.1 and ON22_RS29160 [WP_033247305_1] and WP_086007713.1) or (ON22_RS20270 [WP_033243229_1] and ON22_RS28640 [WP_033247684_1] and WP_086007713.1) or (WP_051158150.1 and ON22_RS05910 [WP_081595364_1] and WP_081595878.1)

50. Iron (III) transport via ABC system (GTP) (periplasm) (FE3Gabcpp)
   GTP [cytosol] + H2O [cytosol] + Fe3+ [periplasm] => Fe3+ [cytosol] + GDP [cytosol] + H+ [cytosol] + Phosphate [cytosol]
   Genes: WP_051157730.1

51. Enterochelin transport2 via ABC system periplasm (FEENTER2tpp)
   ATP [cytosol] + Enterochelin [cytosol] + H2O [cytosol] => ADP [cytosol] + H+ [cytosol] + Phosphate [cytosol] + Enterochelin [periplasm]
   Genes: WP_086007780.1

52. Enterochelin transport (secretion) (FEENTERtpp)
   Enterochelin [cytosol] + H+ [periplasm] => H+ [cytosol] + Enterochelin [periplasm]
   Genes: entS [WP_063820551_1]

53. Formamide transport (FOAMtrpp)
   Formamide [cytosol] <=> Formamide [periplasm]

54. D-galactose transport in via proton symport (periplasm) (GALt2pp)
   D-Galactose [periplasm] + H+ [periplasm] => D-Galactose [cytosol] + H+ [cytosol]
   Genes: ON22_RS18045 [WP_033241317_1] or WP_033246763.1

55. D-gluconate transport via proton symport, reversible (periplasm) (GLCNt2rpp)
   D-Gluconate [periplasm] + H+ [periplasm] <=> D-Gluconate [cytosol] + H+ [cytosol]
   Genes: ON22_RS12870 [WP_033245566_1]

56. D-glucose transport in via proton symport (periplasm) (GLCt2pp)
   D-Glucose [periplasm] + H+ [periplasm] => D-Glucose [cytosol] + H+ [cytosol]
   Genes: ON22_RS18045 [WP_033241317_1] or WP_033246763.1

57. D-glucuronate transport via proton symport, reversible (periplasm) (GLCURt2rpp)
   D-Glucuronate [periplasm] + H+ [periplasm] <=> D-Glucuronate [cytosol] + H+ [cytosol]
   Genes: WP_051157764.1

58. Glycine betaine transport via ABC system (periplasm) (GLYBabcpp)
   ATP [cytosol] + H2O [cytosol] + Glycine betaine [periplasm] => ADP [cytosol] + Glycine betaine [cytosol] + H+ [cytosol] + Phosphate [cytosol]
   Genes: ON22_RS32680 [WP_033242797_1] and ON22_RS12755 [WP_051157565_1] and ON22_RS12760 [WP_051157566_1]

59. Glycine betaine transport via proton symport (periplasm) (GLYBt2pp)
   Glycine betaine [periplasm] + H+ [periplasm] => Glycine betaine [cytosol] + H+ [cytosol]
   Genes: ON22_RS19215 [WP_081595697_1]

60. Glycolate transport via proton symport, reversible (periplasm) (GLYCLTt2rpp)
   Glycolate [periplasm] + H+ [periplasm] <=> Glycolate [cytosol] + H+ [cytosol]
   Genes: npt [WP_033241435_1]

61. Glycolate transport via sodium symport (periplasm) (GLYCLTt4pp)
   Glycolate [periplasm] + Sodium [periplasm] => Glycolate [cytosol] + Sodium [cytosol]
   Genes: ON22_RS09445 [WP_033245123_1]

62. H2O transport via diffusion (periplasm) (H2Otpp)
   H2O [periplasm] <=> H2O [cytosol]
   Genes: ON22_RS07260 [WP_033244733_1] (can also be spontaneous)

63. Hydrogen transport diffusion (periplasm) (H2tpp)
   H2 [periplasm] <=> H2 [cytosol]
   Genes: none (spontaneous)

64. Hexanoate transport via proton symport, reversible (periplasm) (HEXt2rpp)
   H+ [periplasm] + Hexanoate (n-C6:0) [periplasm] <=> H+ [cytosol] + Hexanoate (n-C6:0) [cytosol]

65. L-histidine transport via ABC system (periplasm) (HISabcpp), EC 3.6.3.21
   ATP [cytosol] + H2O [cytosol] + L-Histidine [periplasm] => ADP [cytosol] + H+ [cytosol] + L-Histidine [cytosol] + Phosphate [cytosol]
   Genes: ON22_RS10030 [WP_033245199_1] and ON22_RS35535 [WP_081595415_1]

66. L-histidine reversible transport via proton symport (periplasm) (HISt2rpp)
   H+ [periplasm] + L-Histidine [periplasm] <=> H+ [cytosol] + L-Histidine [cytosol]

67. L-isoleucine transport via ABC system (periplasm) (ILEabcpp)
   ATP [cytosol] + H2O [cytosol] + L-Isoleucine [periplasm] => ADP [cytosol] + H+ [cytosol] + L-Isoleucine [cytosol] + Phosphate [cytosol]
   Genes: (urtB [WP_033241326_1] and ON22_RS09975 [WP_033245192_1] and ON22_RS09985 [WP_033245194_1] and ON22_RS09995 [WP_033245195_1] and ON22_RS09990 [WP_081595470_1]) or (ON22_RS13395 [WP_033241847_1] and WP_033242408.1 and ON22_RS09995 [WP_033245195_1] and ON22_RS09990 [WP_081595470_1] and WP_081595573.1)

68. Na+/myo-inositol symporter (periplasm) (INOSTt4pp)
   Myo-Inositol [periplasm] + Sodium [periplasm] => Myo-Inositol [cytosol] + Sodium [cytosol]
   Genes: ON22_RS27095 [WP_051158140_1]

69. Inosine transport in via proton symport (periplasm) (INSt2pp)
   H+ [periplasm] + Inosine [periplasm] <=> H+ [cytosol] + Inosine [cytosol]

70. Isethionate transport via ABC system (periplasm) (ISETACabcpp)
   ATP [cytosol] + H2O [cytosol] + Isethionic acid [periplasm] => ADP [cytosol] + H+ [cytosol] + Isethionic acid [cytosol] + Phosphate [cytosol]
   Genes: (WP_033241200.1 and ON22_RS29160 [WP_033247305_1] and ON22_RS28630 [WP_033247685_1]) or (WP_033241200.1 and ON22_RS29160 [WP_033247305_1] and ON22_RS20280 [WP_051157869_1]) or (WP_033241200.1 and ON22_RS29160 [WP_033247305_1] and WP_086007713.1) or (ON22_RS33015 [WP_033242449_1] and ON22_RS20270 [WP_033243229_1] and ON22_RS28630 [WP_033247685_1]) or (ON22_RS20270 [WP_033243229_1] and ON22_RS28640 [WP_033247684_1] and WP_086007713.1) or (ON22_RS20270 [WP_033243229_1] and ON22_RS28630 [WP_033247685_1] and ON22_RS27640 [WP_051158164_1]) or (ON22_RS20270 [WP_033243229_1] and ON22_RS27640 [WP_051158164_1] and WP_086007713.1) or (ON22_RS20270 [WP_033243229_1] and ON22_RS05940 [WP_081595366_1] and WP_086007713.1) or (WP_051158150.1 and ON22_RS05910 [WP_081595364_1] and WP_081595878.1)

71. Lactose transport via proton aniport (periplasm) (LCTSt3ipp)
   Lactose [cytosol] + H+ [periplasm] => H+ [cytosol] + Lactose [periplasm]
   Genes: WP_033241851.1 or ON22_RS08760 [WP_051157321_1]

72. L-leucine transport via ABC system (periplasm) (LEUabcpp)
   ATP [cytosol] + H2O [cytosol] + L-Leucine [periplasm] => ADP [cytosol] + H+ [cytosol] + L-Leucine [cytosol] + Phosphate [cytosol]
   Genes: (urtB [WP_033241326_1] and ON22_RS09975 [WP_033245192_1] and ON22_RS09985 [WP_033245194_1] and ON22_RS09995 [WP_033245195_1] and ON22_RS09990 [WP_081595470_1]) or (urtB [WP_033241326_1] and ON22_RS09975 [WP_033245192_1] and ON22_RS09985 [WP_033245194_1] and ON22_RS31120 [WP_033245723_1] and ON22_RS09990 [WP_081595470_1]) or (ON22_RS13395 [WP_033241847_1] and WP_033242408.1 and ON22_RS09995 [WP_033245195_1] and ON22_RS09990 [WP_081595470_1] and WP_081595573.1)

73. Manganese (Mn+2) transport in via proton symport (periplasm) (MNt2pp)
   H+ [periplasm] + Mn2+ [periplasm] => H+ [cytosol] + Mn2+ [cytosol]
   Genes: ON22_RS04575 [WP_033244341_1] and ON22_RS04580 [WP_033244342_1] and WP_033244656.1

74. Methanesulfonate transport via ABC system (periplasm) (MSO3abcpp)
   ATP [cytosol] + H2O [cytosol] + Methanesulfonate [periplasm] => ADP [cytosol] + H+ [cytosol] + Methanesulfonate [cytosol] + Phosphate [cytosol]
   Genes: (WP_033241200.1 and ON22_RS29160 [WP_033247305_1] and ON22_RS28630 [WP_033247685_1]) or (WP_033241200.1 and ON22_RS29160 [WP_033247305_1] and ON22_RS20280 [WP_051157869_1]) or (WP_033241200.1 and ON22_RS29160 [WP_033247305_1] and WP_086007713.1) or (ON22_RS20270 [WP_033243229_1] and ON22_RS28640 [WP_033247684_1] and WP_086007713.1) or (WP_051158150.1 and ON22_RS05910 [WP_081595364_1] and WP_081595878.1)

75. XYLtpp (M_XYLtpp)
   M-Xylene [periplasm] <=> M-Xylene [cytosol]

76. Phosphatidate transport via ABC system (n-C12:0, periplasm) (PA120abcpp)
   ATP [cytosol] + H2O [cytosol] + 1,2-didodecanoyl-sn-glycerol 3-phosphate [cytosol] => ADP [cytosol] + H+ [cytosol] + Phosphate [cytosol] + 1,2-didodecanoyl-sn-glycerol 3-phosphate [periplasm]
   Genes: ON22_RS00950 [WP_033243879_1] or ON22_RS26360 [WP_033246597_1]

77. Phosphatidate transport via ABC system (n-C14:0, periplasm) (PA140abcpp)
   ATP [cytosol] + H2O [cytosol] + 1,2-ditetradecanoyl-sn-glycerol 3-phosphate [cytosol] => ADP [cytosol] + H+ [cytosol] + Phosphate [cytosol] + 1,2-ditetradecanoyl-sn-glycerol 3-phosphate [periplasm]
   Genes: ON22_RS00950 [WP_033243879_1] or ON22_RS26360 [WP_033246597_1]

78. Phosphatidate transport via ABC system (n-C14:1, periplasm) (PA141abcpp)
   ATP [cytosol] + H2O [cytosol] + 1,2-ditetradec-7-enoyl-sn-glycerol 3-phosphate [cytosol] => ADP [cytosol] + H+ [cytosol] + Phosphate [cytosol] + 1,2-ditetradec-7-enoyl-sn-glycerol 3-phosphate [periplasm]
   Genes: ON22_RS00950 [WP_033243879_1] or ON22_RS26360 [WP_033246597_1]

79. Phosphatidate transport via ABC system (n-C16:0, periplasm) (PA160abcpp)
   ATP [cytosol] + H2O [cytosol] + 1,2-dihexadecanoyl-sn-glycerol 3-phosphate [cytosol] => ADP [cytosol] + H+ [cytosol] + Phosphate [cytosol] + 1,2-dihexadecanoyl-sn-glycerol 3-phosphate [periplasm]
   Genes: ON22_RS00950 [WP_033243879_1] or ON22_RS26360 [WP_033246597_1]

80. Phosphatidate transport via ABC system (n-C16:1, periplasm) (PA161abcpp)
   ATP [cytosol] + H2O [cytosol] + 1,2-dihexadec-9-enoyl-sn-glycerol 3-phosphate [cytosol] => ADP [cytosol] + H+ [cytosol] + Phosphate [cytosol] + 1,2-dihexadec-9-enoyl-sn-glycerol 3-phosphate [periplasm]
   Genes: ON22_RS00950 [WP_033243879_1] or ON22_RS26360 [WP_033246597_1]

81. Phosphatidate transport via ABC system (n-C18:0, periplasm) (PA180abcpp)
   ATP [cytosol] + H2O [cytosol] + 1,2-dioctadecanoyl-sn-glycerol 3-phosphate [cytosol] => ADP [cytosol] + H+ [cytosol] + Phosphate [cytosol] + 1,2-dioctadecanoyl-sn-glycerol 3-phosphate [periplasm]
   Genes: ON22_RS00950 [WP_033243879_1] or ON22_RS26360 [WP_033246597_1]

82. Phosphatidate transport via ABC system (n-C18:1, periplasm) (PA181abcpp)
   ATP [cytosol] + H2O [cytosol] + 1,2-dioctadec-11-enoyl-sn-glycerol 3-phosphate [cytosol] => ADP [cytosol] + H+ [cytosol] + Phosphate [cytosol] + 1,2-dioctadec-11-enoyl-sn-glycerol 3-phosphate [periplasm]
   Genes: ON22_RS00950 [WP_033243879_1] or ON22_RS26360 [WP_033246597_1]

83. Phosphatidylethanolamine transport via ABC system (n-C12:0, periplasm) (PE120abcpp)
   ATP [cytosol] + H2O [cytosol] + Phosphatidylethanolamine (didodecanoyl, n-C12:0) [cytosol] => ADP [cytosol] + H+ [cytosol] + Phosphate [cytosol] + Phosphatidylethanolamine (didodecanoyl, n-C12:0) [periplasm]
   Genes: ON22_RS00950 [WP_033243879_1] or ON22_RS11895 [WP_033246120_1] or ON22_RS26360 [WP_033246597_1]

84. Phosphatidylethanolamine transport via ABC system (n-C14:0, periplasm) (PE140abcpp)
   ATP [cytosol] + H2O [cytosol] + Phosphatidylethanolamine (ditetradecanoyl, n-C14:0) [cytosol] => ADP [cytosol] + H+ [cytosol] + Phosphate [cytosol] + Phosphatidylethanolamine (ditetradecanoyl, n-C14:0) [periplasm]
   Genes: ON22_RS00950 [WP_033243879_1] or ON22_RS26360 [WP_033246597_1]

85. Phosphatidylethanolamine transport via ABC system (n-C14:1, periplasm) (PE141abcpp)
   ATP [cytosol] + H2O [cytosol] + Phosphatidylethanolamine (ditetradec-7-enoyl, n-C14:1) [cytosol] => ADP [cytosol] + H+ [cytosol] + Phosphate [cytosol] + Phosphatidylethanolamine (ditetradec-7-enoyl, n-C14:1) [periplasm]
   Genes: ON22_RS00950 [WP_033243879_1] or ON22_RS26360 [WP_033246597_1]

86. Phosphatidylethanolamine transport via ABC system (n-C16:0, periplasm) (PE160abcpp)
   ATP [cytosol] + H2O [cytosol] + Phosphatidylethanolamine (dihexadecanoyl, n-C16:0) [cytosol] => ADP [cytosol] + H+ [cytosol] + Phosphate [cytosol] + Phosphatidylethanolamine (dihexadecanoyl, n-C16:0) [periplasm]
   Genes: ON22_RS00950 [WP_033243879_1] or ON22_RS11895 [WP_033246120_1] or ON22_RS26360 [WP_033246597_1]

87. Phosphatidylethanolamine transport via ABC system (n-C16:1, periplasm) (PE161abcpp)
   ATP [cytosol] + H2O [cytosol] + Phosphatidylethanolamine (dihexadec-9enoyl, n-C16:1) [cytosol] => ADP [cytosol] + H+ [cytosol] + Phosphate [cytosol] + Phosphatidylethanolamine (dihexadec-9enoyl, n-C16:1) [periplasm]
   Genes: ON22_RS00950 [WP_033243879_1] or ON22_RS11895 [WP_033246120_1] or ON22_RS26360 [WP_033246597_1]

88. Phosphatidylethanolamine transport via ABC system (n-C18:0, periplasm) (PE180abcpp)
   ATP [cytosol] + H2O [cytosol] + Phosphatidylethanolamine (dioctadecanoyl, n-C18:0) [cytosol] => ADP [cytosol] + H+ [cytosol] + Phosphate [cytosol] + Phosphatidylethanolamine (dioctadecanoyl, n-C18:0) [periplasm]
   Genes: ON22_RS00950 [WP_033243879_1] or ON22_RS11895 [WP_033246120_1] or ON22_RS26360 [WP_033246597_1]

89. Phosphatidylethanolamine transport via ABC system (n-C18:1, periplasm) (PE181abcpp)
   ATP [cytosol] + H2O [cytosol] + Phosphatidylethanolamine (dioctadec-11-enoyl, n-C18:1) [cytosol] => ADP [cytosol] + H+ [cytosol] + Phosphate [cytosol] + Phosphatidylethanolamine (dioctadec-11-enoyl, n-C18:1) [periplasm]
   Genes: ON22_RS00950 [WP_033243879_1] or ON22_RS11895 [WP_033246120_1] or ON22_RS26360 [WP_033246597_1]

90. Phosphatidylglycerol transport via ABC system (n-C12:0, periplasm) (PG120abcpp)
   ATP [cytosol] + H2O [cytosol] + Phosphatidylglycerol (didodecanoyl, n-C12:0) [cytosol] => ADP [cytosol] + H+ [cytosol] + Phosphate [cytosol] + Phosphatidylglycerol (didodecanoyl, n-C12:0) [periplasm]
   Genes: ON22_RS00950 [WP_033243879_1] or ON22_RS26360 [WP_033246597_1]

91. Phosphatidylglycerol transport via ABC system (n-C14:0, periplasm) (PG140abcpp)
   ATP [cytosol] + H2O [cytosol] + Phosphatidylglycerol (ditetradecanoyl, n-C14:0) [cytosol] => ADP [cytosol] + H+ [cytosol] + Phosphate [cytosol] + Phosphatidylglycerol (ditetradecanoyl, n-C14:0) [periplasm]
   Genes: ON22_RS00950 [WP_033243879_1] or ON22_RS26360 [WP_033246597_1]

92. Phosphatidylglycerol transport via ABC system (n-C14:1, periplasm) (PG141abcpp)
   ATP [cytosol] + H2O [cytosol] + Phosphatidylglycerol (ditetradec-7-enoyl, n-C14:1) [cytosol] => ADP [cytosol] + H+ [cytosol] + Phosphate [cytosol] + Phosphatidylglycerol (ditetradec-7-enoyl, n-C14:1) [periplasm]
   Genes: ON22_RS00950 [WP_033243879_1] or ON22_RS26360 [WP_033246597_1]

93. Phosphatidylglycerol transport via ABC system (n-C16:0, periplasm) (PG160abcpp)
   ATP [cytosol] + H2O [cytosol] + Phosphatidylglycerol (dihexadecanoyl, n-C16:0) [cytosol] => ADP [cytosol] + H+ [cytosol] + Phosphate [cytosol] + Phosphatidylglycerol (dihexadecanoyl, n-C16:0) [periplasm]
   Genes: ON22_RS00950 [WP_033243879_1] or ON22_RS26360 [WP_033246597_1]

94. Phosphatidylglycerol transport via ABC system (n-C16:1, periplasm) (PG161abcpp)
   ATP [cytosol] + H2O [cytosol] + Phosphatidylglycerol (dihexadec-9-enoyl, n-C16:1) [cytosol] => ADP [cytosol] + H+ [cytosol] + Phosphate [cytosol] + Phosphatidylglycerol (dihexadec-9-enoyl, n-C16:1) [periplasm]
   Genes: ON22_RS00950 [WP_033243879_1] or ON22_RS26360 [WP_033246597_1]

95. Phosphatidylglycerol transport via ABC system (n-C18:0, periplasm) (PG180abcpp)
   ATP [cytosol] + H2O [cytosol] + Phosphatidylglycerol (dioctadecanoyl, n-C18:0) [cytosol] => ADP [cytosol] + H+ [cytosol] + Phosphate [cytosol] + Phosphatidylglycerol (dioctadecanoyl, n-C18:0) [periplasm]
   Genes: ON22_RS00950 [WP_033243879_1] or ON22_RS26360 [WP_033246597_1]

96. Phosphatidylglycerol transport via ABC system (n-C18:1, periplasm) (PG181abcpp)
   ATP [cytosol] + H2O [cytosol] + Phosphatidylglycerol (dioctadec-11-enoyl, n-C18:1) [cytosol] => ADP [cytosol] + H+ [cytosol] + Phosphate [cytosol] + Phosphatidylglycerol (dioctadec-11-enoyl, n-C18:1) [periplasm]
   Genes: ON22_RS00950 [WP_033243879_1] or ON22_RS26360 [WP_033246597_1]

97. Phosphatidylglycerophosphate transport via ABC system (n-C16:0, periplasm) (PGP160abcpp)
   ATP [cytosol] + H2O [cytosol] + Phosphatidylglycerophosphate (dihexadecanoyl, n-C16:0) [cytosol] => ADP [cytosol] + H+ [cytosol] + Phosphate [cytosol] + Phosphatidylglycerophosphate (dihexadecanoyl, n-C16:0) [periplasm]
   Genes: ON22_RS00950 [WP_033243879_1] or ON22_RS11895 [WP_033246120_1] or ON22_RS26360 [WP_033246597_1]

98. Phosphatidylglycerophosphate transport via ABC system (n-C16:1, periplasm) (PGP161abcpp)
   ATP [cytosol] + H2O [cytosol] + Phosphatidylglycerophosphate (dihexadec-9-enoyl, n-C16:1) [cytosol] => ADP [cytosol] + H+ [cytosol] + Phosphate [cytosol] + Phosphatidylglycerophosphate (dihexadec-9-enoyl, n-C16:1) [periplasm]
   Genes: ON22_RS00950 [WP_033243879_1] or ON22_RS11895 [WP_033246120_1] or ON22_RS26360 [WP_033246597_1]

99. Phosphatidylglycerophosphate transport via ABC system (n-C18:1, periplasm) (PGP181abcpp)
   ATP [cytosol] + H2O [cytosol] + Phosphatidylglycerophosphate (dioctadec-11-enoyl, n-C18:1) [cytosol] => ADP [cytosol] + H+ [cytosol] + Phosphate [cytosol] + Phosphatidylglycerophosphate (dioctadec-11-enoyl, n-C18:1) [periplasm]
   Genes: ON22_RS00950 [WP_033243879_1] or ON22_RS11895 [WP_033246120_1] or ON22_RS26360 [WP_033246597_1]

100. Protoheme transport via ABC system (periplasm) (PHEMEabcpp), EC 3.6.3.41
   ATP [cytosol] + H2O [cytosol] + Protoheme [cytosol] => ADP [cytosol] + H+ [cytosol] + Phosphate [cytosol] + Protoheme [periplasm]

101. Phosphate transport in via three Na+ symporter (periplasm) (PIt7ipp)
   3 Sodium [periplasm] + Phosphate [periplasm] => 3 Sodium [cytosol] + Phosphate [cytosol]

102. L-proline transport via ABC system (periplasm) (PROabcpp)
   ATP [cytosol] + H2O [cytosol] + L-Proline [periplasm] => ADP [cytosol] + H+ [cytosol] + Phosphate [cytosol] + L-Proline [cytosol]
   Genes: ON22_RS32680 [WP_033242797_1] and ON22_RS12755 [WP_051157565_1] and ON22_RS12760 [WP_051157566_1]

103. L-proline reversible transport via proton symport (periplasm) (PROt2rpp)
   H+ [periplasm] + L-Proline [periplasm] <=> H+ [cytosol] + L-Proline [cytosol]
   Genes: ON22_RS19215 [WP_081595697_1]

104. L-Prolinylglycine (Pro-Gly) transport via ABC system (periplasm) (PROGLYabcpp)
   ATP [cytosol] + H2O [cytosol] + L-Prolinylglycine [periplasm] => ADP [cytosol] + H+ [cytosol] + Phosphate [cytosol] + L-Prolinylglycine [cytosol]
   Genes: (ON22_RS15320 [WP_033242600_1] and ON22_RS01630 [WP_033246103_1] and ON22_RS21210 [WP_051157901_1] and WP_081595599.1 and WP_081595822.1) or (ON22_RS27985 [WP_033242706_1] and ON22_RS28870 [WP_033245523_1] and ON22_RS01630 [WP_033246103_1] and ON22_RS21210 [WP_051157901_1] and WP_081595822.1) or (ON22_RS27985 [WP_033242706_1] and ON22_RS01630 [WP_033246103_1] and ON22_RS21210 [WP_051157901_1] and WP_081595599.1 and WP_081595822.1) or (ON22_RS01340 [WP_033243934_1] and ON22_RS28860 [WP_033245525_1] and ON22_RS21210 [WP_051157901_1] and WP_081595599.1 and WP_081595822.1)

105. Putrescine transport via ABC system (periplasm) (PTRCabcpp), EC 3.6.3.31
   ATP [cytosol] + H2O [cytosol] + Putrescine [periplasm] => ADP [cytosol] + H+ [cytosol] + Phosphate [cytosol] + Putrescine [cytosol]
   Genes: ON22_RS13315 [WP_033241857_1]

106. P XYLtpp (P_XYLtpp)
   P-methyltoluene [periplasm] <=> P-methyltoluene [cytosol]

107. Pyruvate transport via sodium symport (PYRt4pp)
   Sodium [periplasm] + Pyruvate [periplasm] => Sodium [cytosol] + Pyruvate [cytosol]
   Genes: WP_081595446.1

108. D-ribose transport via ABC system (periplasm) (RIBabcpp), EC 3.6.3.17
   ATP [cytosol] + H2O [cytosol] + D-Ribose [periplasm] => ADP [cytosol] + H+ [cytosol] + Phosphate [cytosol] + D-Ribose [cytosol]
   Genes: ON22_RS03470 [WP_086007656_1]

109. Salmochelin S4 transport via ABC system periplasm (SALCHS4abcpp)
   ATP [cytosol] + H2O [cytosol] + Salmochelin-S4 [cytosol] => ADP [cytosol] + H+ [cytosol] + Phosphate [cytosol] + Salmochelin-S4 [periplasm]
   Genes: WP_086007780.1

110. Shikimate transport in via proton symport (periplasm) (SKMt2pp)
   H+ [periplasm] + Shikimate [periplasm] => H+ [cytosol] + Shikimate [cytosol]
   Genes: ON22_RS22610 [WP_033247020_1] or ON22_RS14860 [WP_051157648_1]

111. Spermidine transport out via proton antiport (periplasm) (SPMDt3pp)
   Spermidine [cytosol] + H+ [periplasm] => H+ [cytosol] + Spermidine [periplasm]
   Genes: ON22_RS10710 [WP_033242026_1] or (ON22_RS15680 [WP_033241634_1] and ON22_RS10710 [WP_033242026_1])

112. Sulfoacetate transport via ABC system (periplasm) (SULFACabcpp)
   ATP [cytosol] + H2O [cytosol] + Sulfoacetate [periplasm] => ADP [cytosol] + H+ [cytosol] + Phosphate [cytosol] + Sulfoacetate [cytosol]
   Genes: (WP_033241200.1 and ON22_RS29160 [WP_033247305_1] and ON22_RS20280 [WP_051157869_1]) or (WP_033241200.1 and ON22_RS29160 [WP_033247305_1] and WP_086007713.1) or (WP_051158150.1 and ON22_RS05910 [WP_081595364_1] and WP_081595878.1)

113. D Tartrate facilitated transport periplasm (TARTRDtpp)
   D-tartrate [periplasm] <=> D-tartrate [cytosol]

114. UHBZ1t LPAREN pp RPAREN (UHBZ1t_pp)
   H+ [periplasm] + 4-Hydroxybenzoate [periplasm] <=> 4-Hydroxybenzoate [cytosol] + H+ [cytosol]
   Genes: WP_051157323.1

115. Urea transport via facilitate diffusion (periplasm) (UREAtpp)
   Urea [periplasm] <=> Urea [cytosol]

116. Uridine transport in via proton symport (periplasm) (URIt2pp)
   H+ [periplasm] + Uridine [periplasm] <=> H+ [cytosol] + Uridine [cytosol]

117. L-valine transport via ABC system (periplasm) (VALabcpp)
   ATP [cytosol] + H2O [cytosol] + L-Valine [periplasm] => ADP [cytosol] + H+ [cytosol] + Phosphate [cytosol] + L-Valine [cytosol]
   Genes: (urtB [WP_033241326_1] and ON22_RS09975 [WP_033245192_1] and ON22_RS09985 [WP_033245194_1] and ON22_RS09995 [WP_033245195_1] and ON22_RS09990 [WP_081595470_1]) or (ON22_RS13395 [WP_033241847_1] and WP_033242408.1 and ON22_RS09995 [WP_033245195_1] and ON22_RS09990 [WP_081595470_1] and WP_081595573.1)

118. L-valine reversible transport via proton symport (periplasm) (VALt2rpp)
   H+ [periplasm] + L-Valine [periplasm] <=> H+ [cytosol] + L-Valine [cytosol]

119. Vanillateproton symport transport (VANKpp)
   H+ [periplasm] + Vanillate [periplasm] <=> H+ [cytosol] + Vanillate [cytosol]
   Genes: ON22_RS19490 [WP_051157824_1]

120. Xanthosine transport via proton symport (periplasm) (XTSNt2rpp)
   H+ [periplasm] + Xanthosine [periplasm] <=> H+ [cytosol] + Xanthosine [cytosol]

121. L-arabinose transport via proton symport (periplasm) (ARBt2rpp)
   L-Arabinose [periplasm] + H+ [periplasm] <=> L-Arabinose [cytosol] + H+ [cytosol]
   Genes: ON22_RS18045 [WP_033241317_1]

122. L-arabinose transport via proton antiport (periplasm) (ARBt3ipp)
   L-Arabinose [cytosol] + H+ [periplasm] => H+ [cytosol] + L-Arabinose [periplasm]
   Genes: WP_033241851.1 or ON22_RS08760 [WP_051157321_1]

123. Arsenate reversible transport via symport (periplasm) (ASO4rt2rpp)
   H+ [periplasm] + Arsenate [periplasm] <=> Arsenate [cytosol] + H+ [cytosol]

124. Arsenate transporter via sodium antiport (periplasm) (ASO4t4pp)
   Arsenate [cytosol] + Sodium [periplasm] => Sodium [cytosol] + Arsenate [periplasm]
   Genes: arsB [WP_033245938_1]

125. L-cysteine uptake via ABC system (periplasm) (CYSabcpp), EC 3.6.3.21
   ATP [cytosol] + H2O [cytosol] + L-Cysteine [periplasm] => ADP [cytosol] + L-Cysteine [cytosol] + H+ [cytosol] + Phosphate [cytosol]
   Genes: ON22_RS13075 [WP_033241890_1] and ON22_RS13070 [WP_033241891_1] and ON22_RS10030 [WP_033245199_1]

126. L-cysteine export via facilitated transport (CYStpp)
   L-Cysteine [cytosol] => L-Cysteine [periplasm]
   Genes: ON22_RS01140 [WP_081595237_1]

127. D-arabinose transport via proton symport (periplasm) (DARBt2rpp)
   H+ [periplasm] + D Arabinose [periplasm] => H+ [cytosol] + D Arabinose [cytosol]
   Genes: ON22_RS18045 [WP_033241317_1]

128. D-arabinose transport via proton antiport (periplasm) (DARBt3ipp)
   H+ [periplasm] + D Arabinose [cytosol] => H+ [cytosol] + D Arabinose [periplasm]
   Genes: WP_033241851.1 or ON22_RS27620 [WP_033247588_1]

129. Glutathione export via ABC system (cytoplasm to periplasm) (GTHRDabc2pp)
   ATP [cytosol] + Reduced glutathione [cytosol] + H2O [cytosol] => ADP [cytosol] + H+ [cytosol] + Phosphate [cytosol] + Reduced glutathione [periplasm]

130. Reduced glutathione via ABC system (periplasm) (GTHRDabcpp)
   ATP [cytosol] + H2O [cytosol] + Reduced glutathione [periplasm] => ADP [cytosol] + Reduced glutathione [cytosol] + H+ [cytosol] + Phosphate [cytosol]
   Genes: (ON22_RS27990 [WP_033242705_1] and ON22_RS19600 [WP_033243156_1] and ON22_RS01635 [WP_033246102_1] and WP_081595822.1) or (ON22_RS27990 [WP_033242705_1] and WP_033245524.1 and ON22_RS01635 [WP_033246102_1] and ON22_RS25110 [WP_033247238_1])

131. L-lysine transport via ABC system (periplasm) (LYSabcpp), EC 3.6.3.21
   ATP [cytosol] + H2O [cytosol] + L-Lysine [periplasm] => ADP [cytosol] + H+ [cytosol] + L-Lysine [cytosol] + Phosphate [cytosol]
   Genes: ON22_RS10030 [WP_033245199_1] and ON22_RS35535 [WP_081595415_1]

132. L-lysine transport out via proton antiport (cytoplasm to periplasm) (LYSt3pp)
   L-Lysine [cytosol] + H+ [periplasm] => H+ [cytosol] + L-Lysine [periplasm]
   Genes: ON22_RS02905 [WP_033244123_1]

133. Melibiose transport in via symport (periplasm) (MELIBt2pp)
   H+ [periplasm] + Melibiose [periplasm] => H+ [cytosol] + Melibiose [cytosol]

134. Melibiose transport in via antiport (periplasm) (MELIBt3ipp)
   Melibiose [cytosol] + H+ [periplasm] => H+ [cytosol] + Melibiose [periplasm]
   Genes: WP_033241851.1 or ON22_RS08760 [WP_051157321_1]

135. L-threonine transport via ABC system (periplasm) (THRabcpp)
   ATP [cytosol] + H2O [cytosol] + L-Threonine [periplasm] => ADP [cytosol] + H+ [cytosol] + Phosphate [cytosol] + L-Threonine [cytosol]
   Genes: urtB [WP_033241326_1] and ON22_RS09975 [WP_033245192_1] and ON22_RS09985 [WP_033245194_1] and ON22_RS09995 [WP_033245195_1] and ON22_RS09990 [WP_081595470_1]

136. L-threonine efflux transport via proton antiport (periplasm) (THRt2pp)
   L-Threonine [cytosol] + H+ [periplasm] => H+ [cytosol] + L-Threonine [periplasm]
   Genes: ON22_RS03220 [WP_051157102_1]

Genes: WP_051157335.1, ON22_RS11805, WP_081595446.1, ON22_RS09445, ON22_RS00875, ON22_RS15320, ON22_RS01630, ON22_RS21210, WP_081595599.1, WP_081595822.1, ON22_RS27985, ON22_RS28870, ON22_RS01340, ON22_RS28860, ON22_RS18045, WP_033241851.1, ON22_RS08760, ON22_RS10030, ON22_RS35535, ON22_RS06785, arsB, WP_033241200.1, ON22_RS29160, ON22_RS20280, WP_086007713.1, ON22_RS33015, ON22_RS20270, ON22_RS28630, ON22_RS27640, ON22_RS05940, WP_051158150.1, ON22_RS05910, WP_081595878.1, ON22_RS09385, WP_081595527.1, ON22_RS32680, ON22_RS12755, ON22_RS12760, ON22_RS19215, ON22_RS13075, ON22_RS13070, ON22_RS01140, ON22_RS27620, npt, ON22_RS28640, WP_051157730.1, WP_086007780.1, entS, WP_033246763.1, ON22_RS12870, WP_051157764.1, ON22_RS27990, ON22_RS19600, ON22_RS01635, WP_033245524.1, ON22_RS25110, ON22_RS07260, urtB, ON22_RS09975, ON22_RS09985, ON22_RS09995, ON22_RS09990, ON22_RS13395, WP_033242408.1, WP_081595573.1, ON22_RS27095, ON22_RS31120, ON22_RS02905, ON22_RS04575, ON22_RS04580, WP_033244656.1, ON22_RS00950, ON22_RS26360, ON22_RS11895, ON22_RS13315, ON22_RS03470, ON22_RS22610, ON22_RS14860, ON22_RS10710, ON22_RS15680, ON22_RS03220, WP_051157323.1, ON22_RS19490